Pentose phosphate pathway in Salicibibacter kimchii NKC1-1

Genome GCF_003336365.1 (Bacilli); 5 of 8 orthologous groups present.

- Pgl, 6-phosphogluconolactonase (COG0363; EC 3.1.1.31): DT065_RS14520 (WP_114374599.1, 243 aa)
  6-phospho-D-glucono-1,5-lactone + H2O = 6-phospho-D-gluconate + H(+)
- Rpe, Ribulose-5-phosphate 3-epimerase (COG0036; EC 5.1.3.1): DT065_RS04935 (WP_114371413.1, 216 aa)
  D-ribulose 5-phosphate = D-xylulose 5-phosphate
- RpiB, Ribose 5-phosphate isomerase B (COG0698; EC 5.3.1.6): DT065_RS10410 (WP_114373131.1, 145 aa)
  aldehydo-D-ribose 5-phosphate = D-ribulose 5-phosphate
- TktA, Transketolase (COG0021; EC 2.2.1.1): DT065_RS02695 (WP_193550797.1, 662 aa)
  D-sedoheptulose 7-phosphate + D-glyceraldehyde 3-phosphate = aldehydo-D-ribose 5-phosphate + D-xylulose 5-phosphate
- TalB, Transaldolase (COG0176; EC 2.2.1.2): DT065_RS10475 (WP_114373155.1, 216 aa)
  D-sedoheptulose 7-phosphate + D-glyceraldehyde 3-phosphate = D-erythrose 4-phosphate + beta-D-fructose 6-phosphate
Not found in this genome: Zwf (COG0364), Gnd (COG0362), RpiA (COG0120)
